Propanoyl-CoA degradation in Odobenus rosmarus divergens

Class: Metabolic intermediate metabolism. Proteins placed by automatic annotation (unreviewed entries).

Sub-pathway: succinyl-CoA from propanoyl-CoA
Step 1 of 3: propionyl-CoA carboxylase (EC 6.4.1.3). Genes: PCCA (A0A2U3W9K0)
  propanoyl-CoA + hydrogencarbonate + ATP = (S)-methylmalonyl-CoA + ADP + phosphate + H(+) [RHEA:23720]
  butanoyl-CoA + hydrogencarbonate + ATP = (2S)-ethylmalonyl-CoA + ADP + phosphate + H(+) [RHEA:59520]
